One subsystem of Gut microbiome atlas model msp_0962, a genome-scale metabolic model of unclassified Anaerotruncus (metagenomic species pangenome msp_0962): 3 reactions.
The model file names no subsystems; reactions are grouped by the subsystem or pathway that their identifiers have in BiGG, VMH, KEGG or MetaCyc, so a group may be only a fragment of its pathway.

reaction | equation | compartment | EC | gene rule | PMID
3'-Phospho-5'-adenylyl sulfate 3'(2')-phosphohydrolase | H2O + 3-phosphoadenylylsulfate → Phosphate + H+ + APS | cytosol | 3.1.3.7 | - | -
Sulfur:oxygen oxidoreductase | H2O + O2 + S → H+ + Sulfite | cytosol | 1.13.11.18 | - | -
adenosine 3',5'-bisphosphate,sulfite:oxidized-thioredoxin oxidoreductase | 3-phosphoadenylylsulfate + trdrd → Adenosine 3-5-bisphosphate + Sulfite + trdox | cytosol | 1.8.4.8 | - | -

Subsystem: Sulfur metabolism